MapMan bin: Solute transport > primary active transport > VHP PPase family > proton-translocating pyrophosphatase (VHP2)
Species: Miscanthus sinensis
Database: MapMan bin assignment (PLAZA 5.0)
Identifier: 24.1.4.2
Parent bin: Solute transport > primary active transport > VHP PPase family

Genes assigned to this bin (2):
- Misin15G168400
- Misin14G154800
